A KEGG organism pathway
Organism: Collimonas pratensis (Prokaryotes > Bacteria > Betaproteobacteria > Collimonas)
Derived from the reference map by orthology, which does not show that the pathway is active here.

## Reactions
L-Tyrosine => L-Tyrosyl-tRNA(Tyr). ATP + L-Tyrosine + tRNA(Tyr) <=> AMP + Diphosphate + L-Tyrosyl-tRNA(Tyr) (R02918, EC 6.1.1.1). Catalysed by tyrosyl-tRNA synthetase: tyrS (CPter91_4932).
L-Alanine => L-Alanyl-tRNA. ATP + L-Alanine + tRNA(Ala) <=> AMP + Diphosphate + L-Alanyl-tRNA (R03038, EC 6.1.1.7). Catalysed by alanyl-tRNA synthetase: alaS (CPter91_3923).
L-Arginine => L-Arginyl-tRNA(Arg). ATP + L-Arginine + tRNA(Arg) <=> AMP + Diphosphate + L-Arginyl-tRNA(Arg) (R03646, EC 6.1.1.19). Catalysed by arginyl-tRNA synthetase: argS (CPter91_5384).
L-Asparaginyl-tRNA(Asn) => L-Aspartyl-tRNA(Asn). L-Asparaginyl-tRNA(Asn) + L-Glutamate + Orthophosphate + ADP <=> L-Aspartyl-tRNA(Asn) + L-Glutamine + ATP + H2O (R04212, EC 6.3.5.6). Catalysed by aspartyl-tRNA(Asn)/glutamyl-tRNA(Gln) amidotransferase subunit A: CPter91_1747, gatA (CPter91_5124); aspartyl-tRNA(Asn)/glutamyl-tRNA(Gln) amidotransferase subunit B: gatB (CPter91_5126); aspartyl-tRNA(Asn)/glutamyl-tRNA(Gln) amidotransferase subunit C: gatC (CPter91_5123).
L-Cysteine => L-Cysteinyl-tRNA(Cys). ATP + L-Cysteine + tRNA(Cys) <=> AMP + Diphosphate + L-Cysteinyl-tRNA(Cys) (R03650, EC 6.1.1.16). Catalysed by cysteinyl-tRNA synthetase: cysS (CPter91_0069), cysS (CPter91_3050).
L-Glutamine => Glutaminyl-tRNA. ATP + L-Glutamine + tRNA(Gln) <=> AMP + Diphosphate + Glutaminyl-tRNA (R03652, EC 6.1.1.18). Catalysed by glutaminyl-tRNA synthetase: glnS (CPter91_3931).
Glutaminyl-tRNA => L-Glutamyl-tRNA(Gln). Glutaminyl-tRNA + L-Glutamate + Orthophosphate + ADP <=> L-Glutamyl-tRNA(Gln) + L-Glutamine + ATP + H2O (R03905, EC 6.3.5.7). Catalysed by aspartyl-tRNA(Asn)/glutamyl-tRNA(Gln) amidotransferase subunit A: CPter91_1747, gatA; aspartyl-tRNA(Asn)/glutamyl-tRNA(Gln) amidotransferase subunit B: gatB; aspartyl-tRNA(Asn)/glutamyl-tRNA(Gln) amidotransferase subunit C: gatC.
Glycine => Glycyl-tRNA(Gly). ATP + Glycine + tRNA(Gly) <=> AMP + Diphosphate + Glycyl-tRNA(Gly) (R03654, EC 6.1.1.14). Catalysed by glycyl-tRNA synthetase alpha chain: glyQ (CPter91_4428); glycyl-tRNA synthetase beta chain: glyS (CPter91_4429).
L-Histidine => L-Histidyl-tRNA(His). ATP + L-Histidine + tRNA(His) <=> AMP + Diphosphate + L-Histidyl-tRNA(His) (R03655, EC 6.1.1.21). Catalysed by histidyl-tRNA synthetase: hisS (CPter91_2483).
L-Isoleucine => L-Isoleucyl-tRNA(Ile). ATP + L-Isoleucine + tRNA(Ile) <=> AMP + Diphosphate + L-Isoleucyl-tRNA(Ile) (R03656, EC 6.1.1.5). Catalysed by isoleucyl-tRNA synthetase: ileS (CPter91_1209).
L-Leucine => L-Leucyl-tRNA. ATP + L-Leucine + tRNA(Leu) <=> AMP + Diphosphate + L-Leucyl-tRNA (R03657, EC 6.1.1.4). Catalysed by leucyl-tRNA synthetase: leuS (CPter91_4822).
L-Lysine => L-Lysyl-tRNA. ATP + L-Lysine + tRNA(Lys) <=> AMP + Diphosphate + L-Lysyl-tRNA (R03658, EC 6.1.1.6). Catalysed by lysyl-tRNA synthetase, class II: lysS (CPter91_1392).
L-Methionine => L-Methionyl-tRNA. ATP + L-Methionine + tRNA(Met) <=> AMP + Diphosphate + L-Methionyl-tRNA (R03659, EC 6.1.1.10). Catalysed by methionyl-tRNA synthetase: metG (CPter91_4303).
L-Methionyl-tRNA + 10-Formyltetrahydrofolate <=> Tetrahydrofolate + N-Formylmethionyl-tRNA (R03940, EC 2.1.2.9). Catalysed by methionyl-tRNA formyltransferase: CPter91_3207, fmt (CPter91_5110).
L-Phenylalanine => L-Phenylalanyl-tRNA(Phe). ATP + L-Phenylalanine + tRNA(Phe) <=> AMP + Diphosphate + L-Phenylalanyl-tRNA(Phe) (R03660, EC 6.1.1.20). Catalysed by phenylalanyl-tRNA synthetase alpha chain: pheS (CPter91_1979); phenylalanyl-tRNA synthetase beta chain: pheT (CPter91_1980).
L-Proline => L-Prolyl-tRNA(Pro). ATP + L-Proline + tRNA(Pro) <=> AMP + Diphosphate + L-Prolyl-tRNA(Pro) (R03661, EC 6.1.1.15). Catalysed by prolyl-tRNA synthetase: proS (CPter91_4855).
L-Serine => L-Seryl-tRNA(Ser). ATP + L-Serine + tRNA(Ser) <=> AMP + Diphosphate + L-Seryl-tRNA(Ser) (R03662, EC 6.1.1.11). Catalysed by seryl-tRNA synthetase: serS (CPter91_1923).
L-Threonine => L-Threonyl-tRNA(Thr). ATP + L-Threonine + tRNA(Thr) <=> AMP + Diphosphate + L-Threonyl-tRNA(Thr) (R03663, EC 6.1.1.3). Catalysed by threonyl-tRNA synthetase: thrS (CPter91_1975).
L-Tryptophan => L-Tryptophanyl-tRNA(Trp). ATP + L-Tryptophan + tRNA(Trp) <=> AMP + Diphosphate + L-Tryptophanyl-tRNA(Trp) (R03664, EC 6.1.1.2). Catalysed by tryptophanyl-tRNA synthetase: trpS (CPter91_2158), trpS (CPter91_4775).
L-Valine => L-Valyl-tRNA(Val). ATP + L-Valine + tRNA(Val) <=> AMP + Diphosphate + L-Valyl-tRNA(Val) (R03665, EC 6.1.1.9). Catalysed by valyl-tRNA synthetase: valS (CPter91_0831).
L-Aspartate => L-Aspartyl-tRNA(Asp). tRNA(Asp) + L-Aspartate + ATP <=> L-Aspartyl-tRNA(Asp) + Diphosphate + AMP (R05577, EC 6.1.1.12). Catalysed by aspartyl-tRNA synthetase: aspS (CPter91_0764).
L-Glutamate => L-Glutamyl-tRNA(Glu). tRNA(Glu) + L-Glutamate + ATP <=> L-Glutamyl-tRNA(Glu) + Diphosphate + AMP (R05578, EC 6.1.1.17). Catalysed by glutamyl-tRNA synthetase: gltX (CPter91_4299).
L-Serine => L-Seryl-tRNA(Sec). ATP + L-Serine + tRNA(Sec) <=> AMP + Diphosphate + L-Seryl-tRNA(Sec) (R08218, EC 6.1.1.11). Catalysed by seryl-tRNA synthetase: serS.
L-Seryl-tRNA(Sec) => L-Selenocysteinyl-tRNA(Sec). L-Seryl-tRNA(Sec) + Selenophosphoric acid <=> L-Selenocysteinyl-tRNA(Sec) + Orthophosphate (R08219, EC 2.9.1.1). Catalysed by L-seryl-tRNA(Ser) seleniumtransferase: selA (CPter91_0956).

## Other genes on the map
CPter91_0823: tRNA-Ala [K14218]
CPter91_4298: tRNA-Ala [K14218]
CPter91_4624: tRNA-Ala [K14218]
CPter91_4988: tRNA-Ala [K14218]
CPter91_1179: tRNA-Arg [K14219]
CPter91_2349: tRNA-Arg [K14219]
CPter91_3242: tRNA-Arg [K14219]
CPter91_5422: tRNA-Arg [K14219]
CPter91_1377: tRNA-Asn [K14220]
CPter91_3173: tRNA-Asp [K14221]
CPter91_5412: tRNA-Asp [K14221]
CPter91_1690: tRNA-Cys [K14222]
CPter91_0721: tRNA-Gln [K14223]
CPter91_4296: tRNA-Glu [K14224]
CPter91_4297: tRNA-Glu [K14224]
CPter91_0464: tRNA-Gly [K14225]
CPter91_1689: tRNA-Gly [K14225]
CPter91_1691: tRNA-Gly [K14225]
CPter91_4532: tRNA-Gly [K14225]
CPter91_0054: tRNA-His [K14226]
CPter91_4124: tRNA-His [K14226]
CPter91_0822: tRNA-Ile [K14227]
CPter91_4625: tRNA-Ile [K14227]
CPter91_4989: tRNA-Ile [K14227]
CPter91_1021: tRNA-Leu [K14228]
CPter91_2081: tRNA-Leu [K14228]
CPter91_2519: tRNA-Leu [K14228]
CPter91_2983: tRNA-Leu [K14228]
CPter91_3058: tRNA-Leu [K14228]
CPter91_3181: tRNA-Leu [K14228]
CPter91_3338: tRNA-Lys [K14229]
CPter91_4164: tRNA-Lys [K14229]
CPter91_1121: tRNA-Met [K14230]
CPter91_1520: tRNA-Met [K14230]
CPter91_1521: tRNA-Met [K14230]
CPter91_4405: tRNA-Met [K14230]
CPter91_4871: tRNA-Phe [K14231]
CPter91_2276: tRNA-Pro [K14232]
CPter91_3243: tRNA-Pro [K14232]
CPter91_4886: tRNA-Pro [K14232]
CPter91_1924: tRNA-Ser [K14233]
CPter91_2382: tRNA-Ser [K14233]
CPter91_3045: tRNA-Ser [K14233]
CPter91_4118: tRNA-Ser [K14233]
CPter91_0465: tRNA-Thr [K14234]
CPter91_0777: tRNA-Thr [K14234]
CPter91_4004: tRNA-Thr [K14234]
CPter91_0467: tRNA-Trp [K14235]
CPter91_0463: tRNA-Tyr [K14236]
CPter91_2107: tRNA-Val [K14237]
CPter91_3504: tRNA-Val [K14237]
CPter91_5413: tRNA-Val [K14237]

## Compounds on the reference map, across all species
L-Glutamate; Glycine; L-Alanine; L-Lysine; L-Aspartate; L-Arginine; L-Glutamine; L-Serine; L-Methionine; L-Tryptophan; L-Phenylalanine; L-Tyrosine; L-Cysteine; Tetrahydrofolate; L-Leucine; L-Histidine; L-Proline; L-Asparagine; L-Valine; L-Threonine; 10-Formyltetrahydrofolate; L-Isoleucine; L-Alanyl-tRNA; O-Phospho-L-serine; L-Lysyl-tRNA; L-Leucyl-tRNA; L-Arginyl-tRNA(Arg); Glutaminyl-tRNA; Glycyl-tRNA(Gly); L-Methionyl-tRNA; L-Seryl-tRNA(Ser); L-Valyl-tRNA(Val); L-Prolyl-tRNA(Pro); L-Tyrosyl-tRNA(Tyr); L-Aspartyl-tRNA(Asp); L-Glutamyl-tRNA(Glu); L-Histidyl-tRNA(His); L-Threonyl-tRNA(Thr); L-Cysteinyl-tRNA(Cys); L-Isoleucyl-tRNA(Ile); N-Formylmethionyl-tRNA; L-Asparaginyl-tRNA(Asn); L-Phenylalanyl-tRNA(Phe); L-Tryptophanyl-tRNA(Trp); L-Glutamyl-tRNA(Gln); L-Aspartyl-tRNA(Asn); L-Seryl-tRNA(Sec); L-Selenocysteinyl-tRNA(Sec); L-Pyrrolysine; O-Phosphoseryl-tRNA(Sec); O-Phosphoseryl-tRNA(Cys); L-Pyrrolysyl-tRNA(Pyl)

Name of this pathway: Aminoacyl-tRNA biosynthesis - Collimonas pratensis
KEGG pathway cpra00970
Class: Genetic Information Processing > Translation

## Related pathways
Alanine, aspartate and glutamate metabolism; Glycine, serine and threonine metabolism; Cysteine and methionine metabolism; Valine, leucine and isoleucine biosynthesis; Lysine biosynthesis; Arginine and proline metabolism; Histidine metabolism; Tryptophan metabolism; Phenylalanine, tyrosine and tryptophan biosynthesis
